Pathway: Terpenoid backbone biosynthesis - Endozoicomonas euniceicola
KEGG pathway eei00900
Organism: Endozoicomonas euniceicola (Prokaryotes > Bacteria > other Gammaproteobacteria > Endozoicomonas)
Derived from the reference map by orthology, which does not show that the pathway is active here.
Class: Metabolism > Metabolism of terpenoids and polyketides

Terpenoids, also known as isoprenoids, are a large class of natural products consisting of isoprene (C5) units. There are two biosynthetic pathways, the mevalonate pathway and the non-mevalonate pathway or the MEP/DOXP pathway, for the terpenoid building blocks: isopentenyl diphosphate (IPP) and dimethylallyl diphosphate (DMAPP). The action of prenyltransferases then generates higher-order building blocks: geranyl diphosphate (GPP), farsenyl diphosphate (FPP), and geranylgeranyl diphosphate (GGPP), which are the precursors of monoterpenoids (C10), sesquiterpenoids (C15), and diterpenoids (C20), respectively. Condensation of these building blocks gives rise to the precursors of sterols (C30) and carotenoids (C40). The MEP/DOXP pathway is absent in higher animals and fungi, but in green plants the MEP/DOXP and mevalonate pathways co-exist in separate cellular compartments. The MEP/DOXP pathway, operating in the plastids, is responsible for the formation of essential oil monoterpenes and linalyl acetate, some sesquiterpenes, diterpenes, and carotenoids and phytol. The mevalonate pathway, operating in the cytosol, gives rise to triterpenes, sterols, and most sesquiterpenes.

C5 isoprenoid biosynthesis, non-mevalonate pathway (module M00096, partly present)
Step 1: D-Glyceraldehyde 3-phosphate + Pyruvate <=> 1-Deoxy-D-xylulose 5-phosphate. Pyruvate + D-Glyceraldehyde 3-phosphate <=> 1-Deoxy-D-xylulose 5-phosphate + CO2 (R05636, EC 2.2.1.7). Catalysed by 1-deoxy-D-xylulose-5-phosphate synthase: dxs (NX720_14640).
Step 2: 1-Deoxy-D-xylulose 5-phosphate => 2-C-Methyl-D-erythritol 4-phosphate. 2-C-Methyl-D-erythritol 4-phosphate + NADP+ <=> 1-Deoxy-D-xylulose 5-phosphate + NADPH + H+ (R05688, EC 1.1.1.267). Catalysed by 1-deoxy-D-xylulose-5-phosphate reductoisomerase: ispC (NX720_25705).
Step 3: 2-C-Methyl-D-erythritol 4-phosphate => 4-(Cytidine 5'-diphospho)-2-C-methyl-D-erythritol. 2-C-Methyl-D-erythritol 4-phosphate + CTP <=> 4-(Cytidine 5'-diphospho)-2-C-methyl-D-erythritol + Diphosphate (R05633, EC 2.7.7.60). Catalysed by 2-C-methyl-D-erythritol 4-phosphate cytidylyltransferase: ispD (NX720_25550).
Step 4: 4-(Cytidine 5'-diphospho)-2-C-methyl-D-erythritol => 2-Phospho-4-(cytidine 5'-diphospho)-2-C-methyl-D-erythritol. 4-(Cytidine 5'-diphospho)-2-C-methyl-D-erythritol + ATP <=> 2-Phospho-4-(cytidine 5'-diphospho)-2-C-methyl-D-erythritol + ADP (R05634, EC 2.7.1.148). Catalysed by 4-diphosphocytidyl-2-C-methyl-D-erythritol kinase: ispE (NX720_18215).
Step 5: 2-Phospho-4-(cytidine 5'-diphospho)-2-C-methyl-D-erythritol => 2-C-Methyl-D-erythritol 2,4-cyclodiphosphate. 2-Phospho-4-(cytidine 5'-diphospho)-2-C-methyl-D-erythritol <=> 2-C-Methyl-D-erythritol 2,4-cyclodiphosphate + CMP (R05637, EC 4.6.1.12). Catalysed by 2-C-methyl-D-erythritol 2,4-cyclodiphosphate synthase: ispF (NX720_25545).
Step 6: 2-C-Methyl-D-erythritol 2,4-cyclodiphosphate => 1-Hydroxy-2-methyl-2-butenyl 4-diphosphate. 2-C-Methyl-D-erythritol 2,4-cyclodiphosphate + 2 Reduced ferredoxin <=> 1-Hydroxy-2-methyl-2-butenyl 4-diphosphate + H2O + 2 Oxidized ferredoxin (R08689, EC 1.17.7.1). Catalysed by (E)-4-hydroxy-3-methylbut-2-enyl-diphosphate synthase: ispG (NX720_11355). Alternatively: 1-Hydroxy-2-methyl-2-butenyl 4-diphosphate + H2O + Oxidized flavodoxin <=> 2-C-Methyl-D-erythritol 2,4-cyclodiphosphate + Reduced flavodoxin (R10859, EC 1.17.7.3). Catalysed by (E)-4-hydroxy-3-methylbut-2-enyl-diphosphate synthase: ispG.
Step 7: 1-Hydroxy-2-methyl-2-butenyl 4-diphosphate => Isopentenyl diphosphate. 1-Hydroxy-2-methyl-2-butenyl 4-diphosphate + 2 Reduced ferredoxin + 2 H+ <=> Isopentenyl diphosphate + 2 Oxidized ferredoxin + H2O (R05884, EC 1.17.7.4). Catalysed by 4-hydroxy-3-methylbut-2-en-1-yl diphosphate reductase: ispH (NX720_21005).
Step 8: Isopentenyl diphosphate <=> Dimethylallyl diphosphate. Reaction R01123. No gene is listed for this step.

C10-C20 isoprenoid biosynthesis, bacteria (module M00364, partly present)
Step 1: Dimethylallyl diphosphate + Isopentenyl diphosphate => Geranyl diphosphate. Dimethylallyl diphosphate + Isopentenyl diphosphate <=> Diphosphate + Geranyl diphosphate (R01658, EC 2.5.1.1). Catalysed by geranylgeranyl diphosphate synthase, type II: ispA (NX720_14645).
Step 2: Geranyl diphosphate + Isopentenyl diphosphate => trans,trans-Farnesyl diphosphate. Geranyl diphosphate + Isopentenyl diphosphate <=> Diphosphate + trans,trans-Farnesyl diphosphate (R02003, EC 2.5.1.10). Catalysed by geranylgeranyl diphosphate synthase, type II: ispA.
Step 3: trans,trans-Farnesyl diphosphate + Isopentenyl diphosphate => Geranylgeranyl diphosphate. trans,trans-Farnesyl diphosphate + Isopentenyl diphosphate <=> Diphosphate + Geranylgeranyl diphosphate (R02061, EC 2.5.1.29). Catalysed by geranylgeranyl diphosphate synthase, type II: ispA.

Further reactions
  Acetyl-CoA <=> Acetoacetyl-CoA. 2 Acetyl-CoA <=> CoA + Acetoacetyl-CoA (R00238, EC 2.3.1.9). Catalysed by acetyl-CoA C-acetyltransferase: NX720_25470.
  (S)-3-Hydroxy-3-methylglutaryl-CoA <=> (R)-Mevalonate. (R)-Mevalonate + CoA + 2 NAD+ <=> (S)-3-Hydroxy-3-methylglutaryl-CoA + 2 NADH + 2 H+ (R02081, EC 1.1.1.88). Catalysed by hydroxymethylglutaryl-CoA reductase: NX720_14270.
  trans-Anhydromevalonate 5-phosphate => Isopentenyl phosphate. trans-Anhydromevalonate 5-phosphate <=> Isopentenyl phosphate + CO2 (R12895, EC 4.1.1.126). Catalysed by flavin prenyltransferase: NX720_06430.
  1-Hydroxy-2-methyl-2-butenyl 4-diphosphate => Dimethylallyl diphosphate. Dimethylallyl diphosphate + 2 Oxidized ferredoxin + H2O <=> 1-Hydroxy-2-methyl-2-butenyl 4-diphosphate + 2 Reduced ferredoxin + 2 H+ (R08210, EC 1.17.7.4). Catalysed by 4-hydroxy-3-methylbut-2-en-1-yl diphosphate reductase: ispH.
  trans,trans-Farnesyl diphosphate => di-trans,poly-cis-Undecaprenyl diphosphate. trans,trans-Farnesyl diphosphate + 8 Isopentenyl diphosphate <=> di-trans,poly-cis-Undecaprenyl diphosphate + 8 Diphosphate (R06447, EC 2.5.1.31). Catalysed by undecaprenyl diphosphate synthase: NX720_25715.
  trans,trans-Farnesyl diphosphate => all-trans-Octaprenyl diphosphate. trans,trans-Farnesyl diphosphate + 5 Isopentenyl diphosphate <=> all-trans-Octaprenyl diphosphate + 5 Diphosphate (R09248, EC 2.5.1.90). Catalysed by octaprenyl-diphosphate synthase: ispB (NX720_20765).

Compounds on the reference map, across all species
Pyruvate; Acetyl-CoA; D-Glyceraldehyde 3-phosphate; Isopentenyl diphosphate; Dimethylallyl diphosphate; Acetoacetyl-CoA; Geranyl diphosphate; Geranylgeranyl diphosphate; (S)-3-Hydroxy-3-methylglutaryl-CoA; (R)-Mevalonate; trans,trans-Farnesyl diphosphate; (R)-5-Phosphomevalonate; (2E,6E)-Farnesol; (R)-5-Diphosphomevalonate; all-trans-Hexaprenyl diphosphate; cis-1,4-Polyisoprene; 2-trans,6-trans-Farnesal; all-trans-Nonaprenyl diphosphate; all-trans-Octaprenyl diphosphate; all-trans-Heptaprenyl diphosphate; Protein C-terminal S-farnesyl-L-cysteine; di-trans,poly-cis-Undecaprenyl diphosphate; Protein C-terminal S-farnesyl-L-cysteine methyl ester; Phytyl diphosphate; ditrans,polycis-Polyprenyl diphosphate; Polyprenol; 2-C-Methyl-D-erythritol 4-phosphate; 4-(Cytidine 5'-diphospho)-2-C-methyl-D-erythritol; 2-Phospho-4-(cytidine 5'-diphospho)-2-C-methyl-D-erythritol; 1-Deoxy-D-xylulose 5-phosphate; 2-C-Methyl-D-erythritol 2,4-cyclodiphosphate; 1-Hydroxy-2-methyl-2-butenyl 4-diphosphate; Isoprene; 2-cis,6-trans-Farnesyl diphosphate; all-trans-Decaprenyl diphosphate; trans,octacis-Decaprenyl diphosphate; Farnesylcysteine; 2-cis,6-cis-Farnesyl diphosphate; tritrans,heptacis-Undecaprenyl diphosphate; trans,polycis-Polyprenyl diphosphate; S-Farnesyl protein; trans,trans-Farnesyl phosphate; Isopentenyl phosphate; (R)-Mevalonate 3-phosphate; (R)-Mevalonate 3,5-bisphosphate; trans-Anhydromevalonate 5-phosphate

Related pathways
  Glycolysis / Gluconeogenesis; Ubiquinone and other terpenoid-quinone biosynthesis; Cysteine and methionine metabolism
